Organism: Chloropsis cyanopogon. Proteins placed by automatic annotation (unreviewed entries).

Member: long-chain-acyl-CoA dehydrogenase (EC 1.3.8.8). Genes: Acadl (CHLCYA_R03972, A0A852BE05)
  hexanoyl-CoA + oxidized [electron-transfer flavoprotein] + H(+) = (2E)-hexenoyl-CoA + reduced [electron-transfer flavoprotein] [RHEA:43464]
  oxidized [electron-transfer flavoprotein] + hexadecanoyl-CoA + H(+) = (2E)-hexadecenoyl-CoA + reduced [electron-transfer flavoprotein] [RHEA:43448]
  tetradecanoyl-CoA + oxidized [electron-transfer flavoprotein] + H(+) = (2E)-tetradecenoyl-CoA + reduced [electron-transfer flavoprotein] [RHEA:47316]
  dodecanoyl-CoA + oxidized [electron-transfer flavoprotein] + H(+) = (2E)-dodecenoyl-CoA + reduced [electron-transfer flavoprotein] [RHEA:47296]
  decanoyl-CoA + oxidized [electron-transfer flavoprotein] + H(+) = (2E)-decenoyl-CoA + reduced [electron-transfer flavoprotein] [RHEA:48176]
  octanoyl-CoA + oxidized [electron-transfer flavoprotein] + H(+) = (2E)-octenoyl-CoA + reduced [electron-transfer flavoprotein] [RHEA:48180]
  a long-chain 2,3-saturated fatty acyl-CoA + oxidized [electron-transfer flavoprotein] + H(+) = a long-chain (2E)-enoyl-CoA + reduced [electron-transfer flavoprotein] [RHEA:17721]
  eicosanoyl-CoA + oxidized [electron-transfer flavoprotein] + H(+) = (2E)-eicosenoyl-CoA + reduced [electron-transfer flavoprotein] [RHEA:47236]
  oxidized [electron-transfer flavoprotein] + (9Z)-octadecenoyl-CoA + H(+) = (2E,9Z)-octadecadienoyl-CoA + reduced [electron-transfer flavoprotein] [RHEA:47300]
  octadecanoyl-CoA + oxidized [electron-transfer flavoprotein] + H(+) = (2E)-octadecenoyl-CoA + reduced [electron-transfer flavoprotein] [RHEA:47240]
  docosanoyl-CoA + oxidized [electron-transfer flavoprotein] + H(+) = (2E)-docosenoyl-CoA + reduced [electron-transfer flavoprotein] [RHEA:47228]
  (5Z)-tetradecenoyl-CoA + oxidized [electron-transfer flavoprotein] + H(+) = (2E,5Z)-tetradecadienoyl-CoA + reduced [electron-transfer flavoprotein] [RHEA:47448]
  tetracosanoyl-CoA + oxidized [electron-transfer flavoprotein] + H(+) = (2E)-tetracosenoyl-CoA + reduced [electron-transfer flavoprotein] [RHEA:47232]

Pathway: mitochondrial fatty acid beta-oxidation (lipid metabolism) in Chloropsis cyanopogon.
